# Coenzyme metabolism > phylloquinone biosynthesis > multifunctional phylloquinone biosynthesis protein (PHYLLO)

Organism: Ananas comosus
Source: MapMan bin assignment (PLAZA 5.0)

Genes assigned to this bin (1):
- Aco000917

Identifier: 7.14.3
Parent bin: Coenzyme metabolism > phylloquinone biosynthesis
